A KEGG organism pathway
Organism: Pseudomonas sichuanensis (Prokaryotes > Bacteria > other Gammaproteobacteria > Pseudomonas)
Projected from a reference pathway through KEGG orthologs, so not all of it need apply to this organism.

Reaction sequence 1
(1) Oxaloacetate => Phosphoenolpyruvate. ATP + Oxaloacetate <=> ADP + Phosphoenolpyruvate + CO2 (R00341, EC 4.1.1.49). Catalysed by phosphoenolpyruvate carboxykinase (ATP): LOY51_01425.
(2) Phosphoenolpyruvate <=> 2-Phospho-D-glycerate. 2-Phospho-D-glycerate <=> Phosphoenolpyruvate + H2O (R00658, EC 4.2.1.11). Catalysed by enolase 1/2/3: eno (LOY51_20825).
(3) 2-Phospho-D-glycerate <=> 3-Phospho-D-glycerate (R01518, EC 5.4.2.12). Catalysed by 2,3-bisphosphoglycerate-independent phosphoglycerate mutase: gpmI (LOY51_25080).
(4) 3-Phospho-D-glycerate <=> 3-Phospho-D-glyceroyl phosphate. ATP + 3-Phospho-D-glycerate <=> ADP + 3-Phospho-D-glyceroyl phosphate (R01512, EC 2.7.2.3). Catalysed by phosphoglycerate kinase: LOY51_24615.
(5) 3-Phospho-D-glyceroyl phosphate <=> D-Glyceraldehyde 3-phosphate. D-Glyceraldehyde 3-phosphate + Orthophosphate + NAD+ <=> 3-Phospho-D-glyceroyl phosphate + NADH + H+ (R01061, EC 1.2.1.12). Catalysed by glyceraldehyde 3-phosphate dehydrogenase (phosphorylating): LOY51_09075, gap (LOY51_21400).
(6) D-Glyceraldehyde 3-phosphate <=> Glycerone phosphate (R01015, EC 5.3.1.1). Catalysed by triosephosphate isomerase (TIM): tpiA (LOY51_03810).
(7) Glycerone phosphate + D-Glyceraldehyde 3-phosphate <=> D-Fructose 1,6-bisphosphate. D-Fructose 1,6-bisphosphate <=> Glycerone phosphate + D-Glyceraldehyde 3-phosphate (R01068, EC 4.1.2.13). Catalysed by fructose-bisphosphate aldolase, class II: fba (LOY51_24600).
(8) D-Fructose 1,6-bisphosphate => D-Fructose 6-phosphate. D-Fructose 1,6-bisphosphate + H2O <=> D-Fructose 6-phosphate + Orthophosphate (R00762, EC 3.1.3.11). Catalysed by fructose-1,6-bisphosphatase I: LOY51_25010.

Reaction sequence 2
(1) Pyruvate + Thiamin diphosphate => 2-(alpha-Hydroxyethyl)thiamine diphosphate. Pyruvate + Thiamin diphosphate <=> 2-(alpha-Hydroxyethyl)thiamine diphosphate + CO2 (R00014, EC 1.2.4.1). Catalysed by pyruvate dehydrogenase E1 component: aceE (LOY51_01930), mdeB (LOY51_04820).
(2) 2-(alpha-Hydroxyethyl)thiamine diphosphate + Enzyme N6-(lipoyl)lysine <=> [Dihydrolipoyllysine-residue acetyltransferase] S-acetyldihydrolipoyllysine + Thiamin diphosphate (R03270, EC 1.2.4.1). Catalysed by pyruvate dehydrogenase E1 component: aceE, mdeB.
(3) [Dihydrolipoyllysine-residue acetyltransferase] S-acetyldihydrolipoyllysine <=> Acetyl-CoA + Enzyme N6-(dihydrolipoyl)lysine. Acetyl-CoA + Enzyme N6-(dihydrolipoyl)lysine <=> CoA + [Dihydrolipoyllysine-residue acetyltransferase] S-acetyldihydrolipoyllysine (R02569, EC 2.3.1.12). Catalysed by pyruvate dehydrogenase E2 component (dihydrolipoyllysine-residue acetyltransferase): aceF (LOY51_01925), LOY51_23880.
Alternative to steps 1-3: Pyruvate => Acetyl-CoA. Pyruvate + CoA + NAD+ <=> Acetyl-CoA + CO2 + NADH + H+ (R00209, EC 1.2.1.104). Catalysed by pyruvate dehydrogenase E1 component: aceE, mdeB; dihydrolipoyl dehydrogenase: lpdA (LOY51_18745), lpdA (LOY51_19595), lpdA (LOY51_26745); pyruvate dehydrogenase E2 component (dihydrolipoyllysine-residue acetyltransferase): aceF, LOY51_23880.
(4) Enzyme N6-(dihydrolipoyl)lysine <=> Enzyme N6-(lipoyl)lysine. Enzyme N6-(dihydrolipoyl)lysine + NAD+ <=> Enzyme N6-(lipoyl)lysine + NADH + H+ (R07618, EC 1.8.1.4). Catalysed by dihydrolipoyl dehydrogenase: lpdA.

Reaction sequence 3 (genes listed for only part of it)
(1) alpha-D-Glucose => alpha-D-Glucose 6-phosphate. ATP + alpha-D-Glucose <=> ADP + alpha-D-Glucose 6-phosphate (R01786, EC 2.7.1.2). Catalysed by glucokinase: LOY51_21390.
(2) alpha-D-Glucose 6-phosphate <=> D-Fructose 6-phosphate (R13199, EC 5.3.1.9). Catalysed by glucose-6-phosphate isomerase: pgi (LOY51_03895).
(3) D-Fructose 6-phosphate => D-Fructose 1,6-bisphosphate. Reaction R00756 or R05805. No gene is listed for this step.
(4) D-Fructose 1,6-bisphosphate <=> Glycerone phosphate + D-Glyceraldehyde 3-phosphate. Reaction R01068 (fba), as in step 7 of reaction sequence 1.
(5) Glycerone phosphate <=> D-Glyceraldehyde 3-phosphate. Reaction R01015 (tpiA), as in step 6 of reaction sequence 1.
(6) D-Glyceraldehyde 3-phosphate <=> 3-Phospho-D-glyceroyl phosphate. Reaction R01061 (LOY51_09075, gap), as in step 5 of reaction sequence 1.
(7) 3-Phospho-D-glyceroyl phosphate <=> 3-Phospho-D-glycerate. Reaction R01512 (LOY51_24615), as in step 4 of reaction sequence 1.
(8) 3-Phospho-D-glycerate <=> 2-Phospho-D-glycerate. Reaction R01518 (gpmI), as in step 3 of reaction sequence 1.
(9) 2-Phospho-D-glycerate <=> Phosphoenolpyruvate. Reaction R00658 (eno), as in step 2 of reaction sequence 1.
(10) Phosphoenolpyruvate => Pyruvate. ATP + Pyruvate <=> ADP + Phosphoenolpyruvate (R00200, EC 2.7.1.40). Catalysed by pyruvate kinase: pyk (LOY51_08670), pyk (LOY51_22195).

Further reactions
alpha-D-Glucose <=> beta-D-Glucose (R01602, EC 5.1.3.3). Catalysed by aldose 1-epimerase: LOY51_06350.
beta-D-Glucose => beta-D-Glucose 6-phosphate. ATP + beta-D-Glucose <=> ADP + beta-D-Glucose 6-phosphate (R01600, EC 2.7.1.2). Catalysed by glucokinase: LOY51_21390.
alpha-D-Glucose 6-phosphate <=> beta-D-Glucose 6-phosphate (R02739, EC 5.1.3.15, 5.3.1.9). Catalysed by glucose-6-phosphate 1-epimerase: LOY51_26540; glucose-6-phosphate isomerase: pgi.
alpha-D-Glucose 6-phosphate <=> beta-D-Fructose 6-phosphate (R02740, EC 5.3.1.9). Catalysed by glucose-6-phosphate isomerase: pgi.
D-Glyceraldehyde 3-phosphate => 3-Phospho-D-glycerate. D-Glyceraldehyde 3-phosphate + NADP+ + H2O <=> 3-Phospho-D-glycerate + NADPH + H+ (R01058, EC 1.2.1.9). Catalysed by glyceraldehyde-3-phosphate dehydrogenase (NADP+): LOY51_12490.
Pyruvate <=> Phosphoenolpyruvate. ATP + Pyruvate + H2O <=> AMP + Phosphoenolpyruvate + Orthophosphate (R00199, EC 2.7.9.2). Catalysed by pyruvate, water dikinase: ppsA (LOY51_19225).
Acetate => Acetyl-CoA. ATP + Acetate + CoA <=> AMP + Diphosphate + Acetyl-CoA (R00235, EC 6.2.1.1). Catalysed by acetyl-CoA synthetase: acs (LOY51_03890), LOY51_18460, acs (LOY51_19740).
Acetaldehyde <=> Acetate. Acetaldehyde + NAD+ + H2O <=> Acetate + NADH + H+ (R00710, EC 1.2.1.3). Catalysed by aldehyde dehydrogenase (NAD+): LOY51_15665.
Acetaldehyde <=> Acetate. Acetaldehyde + NADP+ + H2O <=> Acetate + NADPH + H+ (R00711, EC 1.2.1.-). Catalysed by aldehyde dehydrogenase: LOY51_03240.
Ethanol <=> Acetaldehyde. Ethanol + NADP+ <=> Acetaldehyde + NADPH + H+ (R00746, EC 1.1.1.2). Catalysed by alcohol dehydrogenase (NADP+): LOY51_16545.
Ethanol <=> Acetaldehyde. Ethanol + NAD+ <=> Acetaldehyde + NADH + H+ (R00754, EC 1.1.1.1). Catalysed by S-(hydroxymethyl)glutathione dehydrogenase / alcohol dehydrogenase: LOY51_20805; alcohol dehydrogenase: yiaY (LOY51_14150).
D-Glucose 1-phosphate <=> alpha-D-Glucose 6-phosphate (R00959, EC 5.4.2.2). Catalysed by phosphoglucomutase: pgm (LOY51_14635).

Other genes on the map
LOY51_10330: cytochrome c [K06150; EC 1.1.99.3]

The pathway described above: Glycolysis / Gluconeogenesis - Pseudomonas sichuanensis
KEGG pathway psih00010
Class: Metabolism > Carbohydrate metabolism

Modules complete in this genome
Glycolysis, core module involving three-carbon compounds (M00002)
Gluconeogenesis, oxaloacetate => fructose-6P (M00003)
Pyruvate oxidation, pyruvate => acetyl-CoA (M00307)
